Organism: Physcomitrium patens
Source: MapMan bin assignment (PLAZA 5.0)

Genes assigned to this bin (1):
- LOC112275077 (UTP--glucose-1-phosphate uridylyltransferase 3, chloroplastic)

MapMan bin: Lipid metabolism > galactolipid and sulfolipid biosynthesis > plastidial UDP-glucose pyrophosphorylase
Identifier: 5.3.5
Parent bin: Lipid metabolism > galactolipid and sulfolipid biosynthesis
